# Vesicle trafficking > multi-pathway trafficking regulation > clathrin coated vesicle (CCV) machinery > clathrin triskelion structure

Organism: Glycine max
Source: MapMan bin assignment (MapMan store resource 533)

Vesicle trafficking > multi-pathway trafficking regulation > clathrin coated vesicle (CCV) machinery > clathrin triskelion structure > heavy chain (8):
LOC100808189, LOC547986, LOC100802224, LOC100786617, LOC100778846, LOC100776763, LOC100784651, LOC100786715

Vesicle trafficking > multi-pathway trafficking regulation > clathrin coated vesicle (CCV) machinery > clathrin triskelion structure > light chain (7):
LOC100818117, LOC100808804, LOC100820255, LOC100788673, LOC100817703, LOC100783050, LOC100813474

Identifier: 22.5.1.1
Parent bin: Vesicle trafficking > multi-pathway trafficking regulation > clathrin coated vesicle (CCV) machinery
Child terms with annotated genes: Vesicle trafficking > multi-pathway trafficking regulation > clathrin coated vesicle (CCV) machinery > clathrin triskelion structure > heavy chain (8); Vesicle trafficking > multi-pathway trafficking regulation > clathrin coated vesicle (CCV) machinery > clathrin triskelion structure > light chain (7)
